A KEGG organism pathway
Organism: Janthinobacterium svalbardensis (Prokaryotes > Bacteria > Betaproteobacteria > Janthinobacterium)
Projected from a reference pathway through KEGG orthologs, so not all of it need apply to this organism.

Reactions:
  2-Chloroethanol => Chloroacetaldehyde. 2-Chloroethanol + 2 Ferricytochrome c <=> Chloroacetaldehyde + 2 Ferrocytochrome c + 2 H+ (R05285, EC 1.1.2.8). Catalysed by alcohol dehydrogenase (cytochrome c): CNX70_27735.
  Chloroacetaldehyde => Chloroacetic acid. Chloroacetaldehyde + NAD+ + H2O <=> Chloroacetic acid + NADH + H+ (R05286, EC 1.2.1.3). Catalysed by aldehyde dehydrogenase (NAD+): CNX70_06050.
  Chloroacetic acid => Glycolate. Chloroacetic acid + H2O <=> Glycolate + Hydrochloric acid (R05287, EC 3.8.1.2). Catalysed by 2-haloacid dehalogenase: CNX70_24720.
  trans-3-Chloro-2-propene-1-ol => trans-3-Chloroallyl aldehyde. trans-3-Chloro-2-propene-1-ol + NAD+ <=> trans-3-Chloroallyl aldehyde + NADH + H+ (R05233, EC 1.1.1.1). Catalysed by S-(hydroxymethyl)glutathione dehydrogenase / alcohol dehydrogenase: CNX70_04170, CNX70_05170; alcohol dehydrogenase, propanol-preferring: CNX70_15760.
  trans-3-Chloroallyl aldehyde => trans-3-Chloroacrylic acid. trans-3-Chloroallyl aldehyde + H2O <=> trans-3-Chloroacrylic acid + 2 H+ (R05237, EC 1.2.1.3). Catalysed by aldehyde dehydrogenase (NAD+): CNX70_06050.
  cis-3-Chloro-2-propene-1-ol => cis-3-Chloroallyl aldehyde. cis-3-Chloro-2-propene-1-ol + NAD+ <=> cis-3-Chloroallyl aldehyde + NADH + H+ (R05234, EC 1.1.1.1). Catalysed by S-(hydroxymethyl)glutathione dehydrogenase / alcohol dehydrogenase: CNX70_04170, CNX70_05170; alcohol dehydrogenase, propanol-preferring: CNX70_15760.
  cis-3-Chloroallyl aldehyde => cis-3-Chloroacrylic acid. cis-3-Chloroallyl aldehyde + H2O <=> cis-3-Chloroacrylic acid + 2 H+ (R05238, EC 1.2.1.3). Catalysed by aldehyde dehydrogenase (NAD+): CNX70_06050.

This pathway is Chloroalkane and chloroalkene degradation - Janthinobacterium svalbardensis.
KEGG pathway jsv00625
Class: Metabolism > Xenobiotics biodegradation and metabolism
